DTDP-L-rhamnose biosynthesis in Tropicimonas sediminicola

Class: Carbohydrate biosynthesis. Proteins placed by automatic annotation (unreviewed entries).

Member: dTDP-4-dehydrorhamnose 3,5-epimerase (EC 5.1.3.13). Genes: SAMN05421757_105238 (A0A239JFN6)
  dTDP-4-dehydro-6-deoxy-alpha-D-glucose = dTDP-4-dehydro-beta-L-rhamnose [RHEA:16969]
Member: dTDP-4-dehydrorhamnose reductase (EC 1.1.1.133). Genes: SAMN05421757_105240 (A0A239JEM5)
  dTDP-beta-L-rhamnose + NADP(+) = dTDP-4-dehydro-beta-L-rhamnose + NADPH + H(+) [RHEA:21796]
